One subsystem of 2666183.42 (emmamglass/ProbioticsAndWomensHealth), a genome-scale metabolic model of Pseudomonas juntendi: 18 reactions and 25 genes.
The model file names no subsystems; reactions are grouped by the subsystem or pathway that their identifiers have in BiGG, VMH, KEGG or MetaCyc, so a group may be only a fragment of its pathway.
The model names genes by KEGG entries, such as ppg:PputGB1_3364. These are probably homologs, not this organism's own genes.

reaction | equation | compartment | EC | gene rule | PMID
Aromatic-L-amino-acid decarboxylase | L-Tryptophan + H+ => Tryptamine + CO2 | cytosol | 4.1.1.105, 4.1.1.28 | ppg:PputGB1_3364 | -
Tryptamine:Oxygen Oxidoreductase(Deaminating) | H2O + O2 + Tryptamine => NH3 + H2O2 + Indoleacetaldehyde | cytosol | 1.4.3.22, 1.4.3.4, 1.4.3.6 | psec:CCOS191_3239 or ppun:PP4_50490 or psec:CCOS191_3230 | -
Indole-3-acetaldehyde:NAD+ oxidoreductase | Indoleacetaldehyde + H2O + NAD <=> NADH + 2 H+ + Indoleacetate | cytosol | 1.2.1.3 | bxe:Bxe_A0172 or kvq:SP68_08255 or cnc:CNE_BB1p05400 or ppw:PputW619_0213 | -
3-Indoleacetonitrile aminohydrolase | 3-Indoleacetonitrile + 2 H2O <=> NH3 + Indoleacetate | cytosol | 3.5.5.1 | dar:Daro_3329 or vbo:CKY39_15765 | -
5-Hydroxy-L-tryptophan decarboxy-lyase | 5-Hydroxy-L-tryptophan + H+ => Serotonin + CO2 | cytosol | 4.1.1.28 | ppg:PputGB1_3364 | -
Serotonin Oxidase | H2O + O2 + Serotonin => NH3 + H2O2 + 5-Hydroxyindoleacetaldehyde | cytosol | 1.4.3.4 | psec:CCOS191_3239 or ppun:PP4_50490 or psec:CCOS191_3230 | -
5-Hydroxyindoleacetaldehyde:NAD+ oxidoreductase | 5-Hydroxyindoleacetaldehyde + H2O + NAD <=> 5-Hydroxyindoleacetate + NADH + 2 H+ | cytosol | 1.2.1.3 | bxe:Bxe_A0172 or kvq:SP68_08255 or cnc:CNE_BB1p05400 or ppw:PputW619_0213 | -
L-Tryptophan:oxygen 2-oxidoreductase(decarboxylating) | O2 + L-Tryptophan => Indole-3-acetamide + H2O + CO2 | cytosol | 1.13.12.3 | ppx:T1E_2997 or ag:AAA25852 | -
Indole Acetamide Hydrolase | Indole-3-acetamide + H2O => Indoleacetate + NH3 | cytosol | 3.5.1.4 | lagg:B0E33_10030 or ppw:PputW619_3079 or pput:L483_17940 | -
Hydorogen-peroxide:hydrogen-peroxide oxidoreductase | 2 3-Hydroxyanthranilate + 4 O2 => 2 O2- + Cinnavalininate + 2 H2O2 + 2 H+ | cytosol | 1.11.1.21, 1.11.1.6 | ppg:PputGB1_2895 or ppg:PputGB1_0130 or ppf:Pput_0514 or scb:SCAB_17231 or pmon:X969_15250 | -
2-Oxoadipate Dehydrogenase Complex | NAD + CoA + 2-Oxoadipate <=> Glutaryl-CoA + NADH + CO2 | cytosol | 1.2.4.2, 1.8.1.4, 2.3.1.61 | ppuh:B479_17865 | -
2-Aminomuconate Aminohydrolase | o-Aminomuconate + H2O => 4-Oxalocrotonate + NH3 | cytosol | 3.5.99.5 | sufl:FIL70_14010 or xba:C7S18_00565 or ctm:Cabther_A0369 | -
3-Hydroxykynurenamine:Oxygen Oxidoreductase(Deaminating)(Flavin-Containing) | 3-Hydroxykynurenamine + O2 => Quinoline-4,8-diol + NH3 + H2O2 | cytosol | 1.4.3.4 | psec:CCOS191_3239 or ppun:PP4_50490 or psec:CCOS191_3230 | -
Arylformamidase | N-Formylkynurenine + H2O <=> L-Kynurenine + Formate + H+ | cytosol | 3.5.1.9 | skr:BRX40_17820 | -
Aryl-formylamine amidohydrolase | 5-Hydroxy-N-formylkynurenine + H2O <=> Formate + H+ + 5-Hydroxykynurenine | cytosol | 3.5.1.9 | skr:BRX40_17820 | -
N-Formylanthranilate amidohydrolase | Formylanthranilate + H2O <=> Formate + H+ + Anthranilate | cytosol | 3.5.1.9 | skr:BRX40_17820 | -
5-Hydroxykynurenamine decarboxy-lyase | 5-Hydroxykynurenine + H+ => 5-Hydroxykynurenamine + CO2 | cytosol | 4.1.1.28 | ppg:PputGB1_3364 | -
5-Hydroxykynurenamine:Oxygen Oxidoreductase(Deaminating)(Flavin-Containing) | 5-Hydroxykynurenamine + O2 => Quinoline-4,6-diol + NH3 + H2O2 | cytosol | 1.4.3.4 | psec:CCOS191_3239 or ppun:PP4_50490 or psec:CCOS191_3230 | -

Subsystem: Tryptophan metabolism